One subsystem of Gut microbiome atlas model msp_0614, a genome-scale metabolic model of unclassified Muribaculaceae (metagenomic species pangenome msp_0614): 8 reactions.
The model file names no subsystems; reactions are grouped by the subsystem or pathway that their identifiers have in BiGG, VMH, KEGG or MetaCyc, so a group may be only a fragment of its pathway.

1. ATP:pyridoxal 5'-phosphotransferase, EC 2.7.1.35
   ATP + Pyridoxal => ADP + Pyridoxal phosphate  (cytosol)

2. Pyridoxine:NADP+ 4-oxidoreductase, EC 1.1.1.65
   NADPH + H+ + Pyridoxal => NADP + Pyridoxol  (cytosol)

3. 4-phospho-D-erythronate:NAD+ 2-oxidoreductase, EC 1.1.1.290
   NAD + 4-Phosphoerythronate <=> NADH + H+ + 2-Oxo-3-hydroxy-4-phosphobutanoate  (cytosol)

4. O-Phospho-4-hydroxy-L-threonine:2-oxoglutarate aminotransferase, EC 2.6.1.52
   2-Oxoglutarate + 4-(Phosphonooxy)-threonine <=> L-Glutamate + 2-Oxo-3-hydroxy-4-phosphobutanoate  (cytosol)

5. O-Phospho-4-hydroxy-L-threonine phospho-lyase (adding water), EC 4.2.3.1
   H2O + 4-(Phosphonooxy)-threonine => Phosphate + H+ + 4-Hydroxy-L-threonine  (cytosol)

6. NAD-dependent threonine 4-phosphate dehydrogenase, EC 1.1.1.262
   NAD + 4-(Phosphonooxy)-threonine <=> NADH + H+ + 2-Amino-3-oxo-4-phosphonooxybutyrate  (cytosol)

7. rxn05116
   H+ + 2-Amino-3-oxo-4-phosphonooxybutyrate => CO2 + 3-Amino-2-oxopropyl phosphate  (cytosol)

8. pyridoxine 5'-phosphate synthase, EC 2.6.99.2
   1-deoxy-D-xylulose5-phosphate + 3-Amino-2-oxopropyl phosphate => 2 H2O + Phosphate + 2 H+ + Pyridoxine phosphate  (cytosol)

Subsystem: Vitamin B6 metabolism